AGORA2 Ruminococcus faecis ERR1022432: Starch and sucrose metabolism
Organism: Ruminococcus faecis ERR1022432
22 reactions and 49 genes.

reaction | equation | compartment | EC | gene rule | PMID
BGLA: 1,4-beta-D-Glucan glucohydrolase | cellobiose + H2O -> 2 D-glucose | cytosol | 3.2.1.21 | ERR1022432.contigs.RAST.CDS.4044 or ERR1022432.contigs.RAST.CDS.1326 or ERR1022432.contigs.RAST.CDS.3011 or ERR1022432.contigs.RAST.CDS.1952 or ERR1022432.contigs.RAST.CDS.3010 or ERR1022432.contigs.RAST.CDS.1008 or ERR1022432.contigs.RAST.CDS.5370 or ERR1022432.contigs.RAST.CDS.4967 or ERR1022432.contigs.RAST.CDS.5383 or ERR1022432.contigs.RAST.CDS.3544 or ERR1022432.contigs.RAST.CDS.1955 or ERR1022432.contigs.RAST.CDS.3317 or ERR1022432.contigs.RAST.CDS.3744 or ERR1022432.contigs.RAST.CDS.6013 or ERR1022432.contigs.RAST.CDS.4937 or ERR1022432.contigs.RAST.CDS.5425 or ERR1022432.contigs.RAST.CDS.1323 or ERR1022432.contigs.RAST.CDS.7675 or ERR1022432.contigs.RAST.CDS.4198 or ERR1022432.contigs.RAST.CDS.6947 | -
MADGBG: beta-glucosidase (methyl-alpha-D-glucoside) | H2O + alpha-Methyl-D-glucoside <-> D-glucose + methanol | cytosol | 3.2.1.21 | ERR1022432.contigs.RAST.CDS.4044 or ERR1022432.contigs.RAST.CDS.1326 or ERR1022432.contigs.RAST.CDS.3011 or ERR1022432.contigs.RAST.CDS.1008 or ERR1022432.contigs.RAST.CDS.5370 or ERR1022432.contigs.RAST.CDS.1952 or ERR1022432.contigs.RAST.CDS.3010 or ERR1022432.contigs.RAST.CDS.3544 or ERR1022432.contigs.RAST.CDS.5383 or ERR1022432.contigs.RAST.CDS.4967 or ERR1022432.contigs.RAST.CDS.3744 or ERR1022432.contigs.RAST.CDS.3317 or ERR1022432.contigs.RAST.CDS.1955 or ERR1022432.contigs.RAST.CDS.6013 or ERR1022432.contigs.RAST.CDS.4937 or ERR1022432.contigs.RAST.CDS.5425 or ERR1022432.contigs.RAST.CDS.6947 or ERR1022432.contigs.RAST.CDS.1323 or ERR1022432.contigs.RAST.CDS.7675 or ERR1022432.contigs.RAST.CDS.4198 | -
MBDGBG: beta-glucosidase | H2O + beta-Methylglucoside <-> D-glucose + methanol | cytosol | 3.2.1.21 | ERR1022432.contigs.RAST.CDS.6013 or ERR1022432.contigs.RAST.CDS.4937 or ERR1022432.contigs.RAST.CDS.5425 or ERR1022432.contigs.RAST.CDS.7675 or ERR1022432.contigs.RAST.CDS.4198 or ERR1022432.contigs.RAST.CDS.1323 or ERR1022432.contigs.RAST.CDS.6947 or ERR1022432.contigs.RAST.CDS.3011 or ERR1022432.contigs.RAST.CDS.1326 or ERR1022432.contigs.RAST.CDS.4044 or ERR1022432.contigs.RAST.CDS.3010 or ERR1022432.contigs.RAST.CDS.1952 or ERR1022432.contigs.RAST.CDS.5370 or ERR1022432.contigs.RAST.CDS.1008 or ERR1022432.contigs.RAST.CDS.4967 or ERR1022432.contigs.RAST.CDS.3544 or ERR1022432.contigs.RAST.CDS.5383 or ERR1022432.contigs.RAST.CDS.1955 or ERR1022432.contigs.RAST.CDS.3317 or ERR1022432.contigs.RAST.CDS.3744 | -
MLTP4: Maltose phosphorylase | Maltose + phosphate <-> beta D-Glucose 1-phosphate + D-glucose | cytosol | 2.4.1.8 | ERR1022432.contigs.RAST.CDS.3588 and ERR1022432.contigs.RAST.CDS.3588 | -
TREGLUDR2: alpha,alpha-Trehalose:orthophosphate beta-D-glucosyltransferase | phosphate + Trehalose <-> beta D-Glucose 1-phosphate + D-glucose | cytosol | 2.4.1.64 | ERR1022432.contigs.RAST.CDS.3588 and ERR1022432.contigs.RAST.CDS.3588 | -
DEXTRINASE: Maltodextrin glucosidase (dextrin) | Dextrin + 5 H2O -> 6 D-glucose | cytosol | 3.2.1.20 | ERR1022432.contigs.RAST.CDS.1627 or ERR1022432.contigs.RAST.CDS.860 or ERR1022432.contigs.RAST.CDS.6818 or ERR1022432.contigs.RAST.CDS.2344 | -
FFSD: beta-fructofuranosidase | H2O + Sucrose 6-phosphate -> D-Fructose + D-Glucose 6-phosphate | cytosol | 3.2.1.26 | ERR1022432.contigs.RAST.CDS.6005 or ERR1022432.contigs.RAST.CDS.422 or ERR1022432.contigs.RAST.CDS.7672 or ERR1022432.contigs.RAST.CDS.1261 or ERR1022432.contigs.RAST.CDS.2639 or ERR1022432.contigs.RAST.CDS.994 or ERR1022432.contigs.RAST.CDS.1563 or ERR1022432.contigs.RAST.CDS.3134 or ERR1022432.contigs.RAST.CDS.1260 or ERR1022432.contigs.RAST.CDS.4960 | -
GLCS1: glycogen synthase (ADPGlc) | ADP alpha-D-glucoside(2-) -> ADP + Glycogen + H+ | cytosol | 2.4.1.21 | ERR1022432.contigs.RAST.CDS.1709 or ERR1022432.contigs.RAST.CDS.2985 | -
GLCP: glycogen phosphorylase | Glycogen + phosphate -> D-Glucose 1-phosphate | cytosol | - | ERR1022432.contigs.RAST.CDS.1559 or ERR1022432.contigs.RAST.CDS.978 or ERR1022432.contigs.RAST.CDS.2398 or ERR1022432.contigs.RAST.CDS.1985 | -
ISOMALT: Isomaltose 6-alpha-D-glucanohydrolase | H2O + Isomaltose, Brachiose -> 2 D-glucose | cytosol | 3.2.1.10 | ERR1022432.contigs.RAST.CDS.6818 or ERR1022432.contigs.RAST.CDS.2344 or ERR1022432.contigs.RAST.CDS.1627 or ERR1022432.contigs.RAST.CDS.860 | -
MALT6PH: maltose-6-phosphate hydrolase | H2O + Maltose 6-phosphate -> D-Glucose 6-phosphate + D-glucose | cytosol | 3.2.1.122 | - | -
AMALT1: Amylomaltase (maltotriose) | Maltose + maltotriose -> D-glucose + Maltotetraose | cytosol | 2.4.1.25 | ERR1022432.contigs.RAST.CDS.1891 or ERR1022432.contigs.RAST.CDS.5334 or ERR1022432.contigs.RAST.CDS.1984 or ERR1022432.contigs.RAST.CDS.3312 | -
AMALT2: Amylomaltase (maltotetraose) | Maltose + Maltotetraose -> D-glucose + maltopentaose | cytosol | 2.4.1.25 | ERR1022432.contigs.RAST.CDS.1891 or ERR1022432.contigs.RAST.CDS.1984 or ERR1022432.contigs.RAST.CDS.5334 or ERR1022432.contigs.RAST.CDS.3312 | -
AMALT3: Amylomaltase (maltopentaose) | Maltose + maltopentaose -> D-glucose + Maltohexaose | cytosol | 2.4.1.25 | ERR1022432.contigs.RAST.CDS.3312 or ERR1022432.contigs.RAST.CDS.1891 or ERR1022432.contigs.RAST.CDS.5334 or ERR1022432.contigs.RAST.CDS.1984 | -
AMALT4: Amylomaltase (maltohexaose) | Maltose + Maltohexaose -> D-glucose + maltoheptaose | cytosol | 2.4.1.25 | ERR1022432.contigs.RAST.CDS.1891 or ERR1022432.contigs.RAST.CDS.5334 or ERR1022432.contigs.RAST.CDS.1984 or ERR1022432.contigs.RAST.CDS.3312 | -
MLTG5: Maltodextrin glucosidase (maltoheptaose) | H2O + maltoheptaose -> D-glucose + Maltohexaose | cytosol | 3.2.1.1 | ERR1022432.contigs.RAST.CDS.1627 or ERR1022432.contigs.RAST.CDS.860 or ERR1022432.contigs.RAST.CDS.6818 or ERR1022432.contigs.RAST.CDS.2344 | -
MLTG4: Maltodextrin glucosidase (maltohexaose) | H2O + Maltohexaose -> D-glucose + maltopentaose | cytosol | 3.2.1.1 | ERR1022432.contigs.RAST.CDS.2344 or ERR1022432.contigs.RAST.CDS.6818 or ERR1022432.contigs.RAST.CDS.860 or ERR1022432.contigs.RAST.CDS.1627 | -
MLTG3: Maltodextrin glucosidase (maltopentaose) | H2O + maltopentaose -> D-glucose + Maltotetraose | cytosol | 3.2.1.1 | ERR1022432.contigs.RAST.CDS.2344 or ERR1022432.contigs.RAST.CDS.6818 or ERR1022432.contigs.RAST.CDS.860 or ERR1022432.contigs.RAST.CDS.1627 | -
MLTG2: Maltodextrin glucosidase (maltotetraose) | H2O + Maltotetraose -> D-glucose + maltotriose | cytosol | 3.2.1.1 | ERR1022432.contigs.RAST.CDS.860 or ERR1022432.contigs.RAST.CDS.1627 or ERR1022432.contigs.RAST.CDS.2344 or ERR1022432.contigs.RAST.CDS.6818 | -
MLTG1: Maltodextrin Glucosidase (Maltotriose) | H2O + maltotriose -> D-glucose + Maltose | cytosol | 3.2.1.20 | ERR1022432.contigs.RAST.CDS.860 or ERR1022432.contigs.RAST.CDS.1627 or ERR1022432.contigs.RAST.CDS.2344 or ERR1022432.contigs.RAST.CDS.6818 | -
MALT: Alpha-Glucosidase | H2O + Maltose -> 2 D-glucose | cytosol | 3.2.1.20 | (ERR1022432.contigs.RAST.CDS.2344 or ERR1022432.contigs.RAST.CDS.6818 or ERR1022432.contigs.RAST.CDS.860 or ERR1022432.contigs.RAST.CDS.1627) or (ERR1022432.contigs.RAST.CDS.6819 or ERR1022432.contigs.RAST.CDS.858) or ERR1022432.contigs.RAST.CDS.7676 | -
MALTATr: maltose O-acetyltransferase | Acetyl-CoA + Maltose <-> Acetyl-maltose + CoA | cytosol | 2.3.1.79 | ERR1022432.contigs.RAST.CDS.1014 | -